Thiamine metabolism in Ruminococcus sp SR1 5
Subsystem of AGORA2 Ruminococcus sp SR1 5, a genome-scale metabolic model of Ruminococcus sp SR1 5, version 2.01. It holds 12 reactions and 19 genes.

reaction | equation | compartment | EC | gene rule | PMID
AHMMPS: 4-amino-5-hydroxymethyl-2-methylpyrimidine synthetase | 5-amino-1-(5-phospho-D-ribosyl)imidazole + Water => 4-Amino-5-hydroxymethyl-2-methylpyrimidine + glycolaldehyde + 0.5 O2 + hydrogenphosphate | cytosol | - | 657323.3.peg.2013 | -
HMPK1: hydroxymethylpyrimidine kinase (ATP) | 4-Amino-5-hydroxymethyl-2-methylpyrimidine + ATP => 4-Amino-2-methyl-5-phosphomethylpyrimidine + ADP + proton | cytosol | 2.7.1.49 | 657323.3.peg.413 | -
PMPK: phosphomethylpyrimidine kinase | 4-Amino-2-methyl-5-phosphomethylpyrimidine + ATP => 2-Methyl-4-amino-5-hydroxymethylpyrimidine diphosphate + ADP | cytosol | 2.7.4.7 | 657323.3.413_18.peg | -
TMPPP: thiamine-phosphate diphosphorylase | 2-Methyl-4-amino-5-hydroxymethylpyrimidine diphosphate + 4-Methyl-5-(2-phosphoethyl)-thiazole + proton => Diphosphate + Thiamin monophosphate | cytosol | 2.5.1.3 | 657323.3.peg.2138 | -
TMPPP_1: Thiamine-phosphate diphosphorylase | 2-Methyl-4-amino-5-hydroxymethylpyrimidine diphosphate + 4-Methyl-5-[2-(phosphonooxy)ethyl]-1,3-thiazole-2-carboxylate + 2 proton <=> Carbon dioxide + Diphosphate + Thiamin monophosphate | cytosol | - | 657323.3.2138_5.peg | -
AMPMS2: 4-amino-2-methyl-5-phosphomethylpyrimidine synthetase | 5-amino-1-(5-phospho-D-ribosyl)imidazole + Water + Nicotinamide adenine dinucleotide => 4-Amino-2-methyl-5-phosphomethylpyrimidine + 2 Formate + 3 proton + Nicotinamide adenine dinucleotide - reduced | cytosol | - | 657323.3.peg.2013 | -
AMPMS3: 4-amino-2-methyl-5-phosphomethylpyrimidine synthetase | 5-amino-1-(5-phospho-D-ribosyl)imidazole + S-Adenosyl-L-methionine => 4-Amino-2-methyl-5-phosphomethylpyrimidine + carbon monoxide + 5-Deoxyadenosine + Formate + 2 proton + L-methionine | cytosol | - | 657323.3.2013_16.peg | -
HETZK: hydroxyethylthiazole kinase | 4-Methyl-5-(2-hydroxyethyl)-thiazole + ATP => 4-Methyl-5-(2-phosphoethyl)-thiazole + ADP + proton | cytosol | 2.7.1.50 | 657323.3.peg.2139 | -
THII: tRNA uracil 4-sulfurtransferase | Adenylyl-[ThiS protein] + S-sulfanylcysteine-[IscS protein] + Nicotinamide adenine dinucleotide phosphate - reduced <=> AMP + HS-[IscS protein] + Nicotinamide adenine dinucleotide phosphate + Thiocarboxy-[ThiS protein] | cytosol | - | 657323.3.3199_20.peg | -
DXYTST: Thiazole synthase | 1-deoxy-D-xylulose 5-phosphate + Iminoglycine + Thiocarboxy-[ThiS protein] <=> 2-[(2R,5Z)-2-Carboxy-4-methylthiazol-5(2H)-ylidene]ethyl phosphate + 2 Water + proton + [ThiS protein] | cytosol | - | 657323.3.2591.peg | -
THZPSN: thiazole phosphate synthesis | ATP + L-cysteine + 1-deoxy-D-xylulose 5-phosphate + L-tyrosine => 4-Hydroxy-benzyl alcohol + 4-Methyl-5-(2-phosphoethyl)-thiazole + L-alanine + AMP + Carbon dioxide + Water + proton + Diphosphate | cytosol | - | 657323.3.peg.206 and 657323.3.peg.207 and 657323.3.peg.2591 and 657323.3.peg.2592 and 657323.3.peg.2605 and 657323.3.peg.3087 and 657323.3.peg.3198 and 657323.3.peg.3199 and 657323.3.peg.3408 | -
TMDPK: Thiamin Pyrophosphokinase (Ec 2.7.6.2) | ATP + Thiamin => AMP + proton + Thiamine diphosphate | cytosol | 2.7.6.2 | 657323.3.peg.1879 | -